Growth and developmental processes

Organism: Zoysia japonica
Source: Plant Reactome R-ZJA-9030769; GO: developmental process (GO:0032502)

Inferred computationally, by protein orthology, from the curated rice pathway; names of forms and residue numbers follow that pathway's proteins.

Child pathways:
- Reproductive structure development
- Vegetative structure development

Genes (sub-pathways included) (346): Zjn_sc00001.1.g02730.1.sm.mkhc, Zjn_sc00001.1.g04220.1.sm.mkhc, Zjn_sc00001.1.g04840.1.sm.mkhc, Zjn_sc00001.1.g05780.1.sm.mk, Zjn_sc00001.1.g12360.1.sm.mkhc, Zjn_sc00002.1.g00420.1.am.mkhc, Zjn_sc00002.1.g04640.1.am.mk, Zjn_sc00002.1.g05550.1.sm.mkhc, Zjn_sc00002.1.g05650.1.sm.mkhc, Zjn_sc00002.1.g07760.1.am.mkhc, Zjn_sc00002.1.g08500.1.sm.mkhc, Zjn_sc00002.1.g11050.1.am.mk, Zjn_sc00002.1.g12270.1.sm.mkhc, Zjn_sc00002.1.g13130.1.am.mkhc, Zjn_sc00003.1.g01680.1.sm.mkhc, Zjn_sc00003.1.g03330.1.am.mk, Zjn_sc00003.1.g04140.1.sm.mkhc, Zjn_sc00003.1.g06560.1.sm.mkhc, Zjn_sc00003.1.g06980.1.am.mk, Zjn_sc00003.1.g07780.1.sm.mkhc, Zjn_sc00003.1.g10080.1.sm.mkhc, Zjn_sc00003.1.g10100.1.sm.mkhc, Zjn_sc00003.1.g10980.1.sm.mk, Zjn_sc00003.1.g11030.1.sm.mk, Zjn_sc00004.1.g00280.1.sm.mkhc, Zjn_sc00004.1.g03470.1.sm.mkhc, Zjn_sc00004.1.g04630.1.am.mkhc, Zjn_sc00004.1.g05830.1.sm.mkhc, Zjn_sc00004.1.g07380.1.sm.mkhc, Zjn_sc00004.1.g09130.1.sm.mkhc, Zjn_sc00004.1.g11460.1.sm.mk, Zjn_sc00004.1.g11910.1.sm.mkhc, Zjn_sc00004.1.g13010.1.am.mkhc, Zjn_sc00004.1.g13120.1.sm.mkhc, Zjn_sc00004.1.g14230.1.sm.mk, Zjn_sc00005.1.g02740.1.sm.mk, Zjn_sc00005.1.g08990.1.am.mkhc, Zjn_sc00006.1.g01480.1.sm.mkhc, Zjn_sc00006.1.g03160.1.sm.mk, Zjn_sc00006.1.g03990.1.am.mk, Zjn_sc00007.1.g00030.1.es.mkhc, Zjn_sc00007.1.g00820.1.am.mkhc, Zjn_sc00007.1.g01680.1.am.mk, Zjn_sc00007.1.g02090.1.sm.mkhc, Zjn_sc00007.1.g03110.1.am.mk, Zjn_sc00007.1.g04730.1.sm.mk, Zjn_sc00007.1.g05040.1.sm.mkhc, Zjn_sc00007.1.g05870.1.am.mk, Zjn_sc00007.1.g07800.1.sm.mk, Zjn_sc00007.1.g07890.1.am.mkhc, Zjn_sc00007.1.g09020.1.sm.mk, Zjn_sc00007.1.g09130.1.sm.mk, Zjn_sc00007.1.g09550.1.sm.mkhc, Zjn_sc00007.1.g11820.1.sm.mkhc, Zjn_sc00007.1.g12230.1.sm.mkhc, Zjn_sc00007.1.g12260.1.am.mk, Zjn_sc00008.1.g02080.1.am.mk, Zjn_sc00008.1.g02160.1.sm.mkhc, Zjn_sc00008.1.g02530.1.sm.mkhc, Zjn_sc00008.1.g03420.1.am.mk, Zjn_sc00008.1.g06260.1.am.mkhc, Zjn_sc00008.1.g06680.1.sm.mkhc, Zjn_sc00008.1.g07470.1.sm.mkhc, Zjn_sc00008.1.g08620.1.am.mk, Zjn_sc00008.1.g09350.1.am.mkhc, Zjn_sc00009.1.g03830.1.sm.mk, Zjn_sc00009.1.g04200.1.sm.mk, Zjn_sc00009.1.g04440.1.sm.mk, Zjn_sc00009.1.g06350.1.sm.mk, Zjn_sc00009.1.g07450.1.sm.mkhc, Zjn_sc00009.1.g07510.1.sm.mkhc, Zjn_sc00009.1.g08910.1.sm.mkhc, Zjn_sc00009.1.g09310.1.sm.mk, Zjn_sc00009.1.g09320.1.sm.mk, Zjn_sc00009.1.g11740.1.am.mkhc, Zjn_sc00011.1.g06440.1.sm.mkhc, Zjn_sc00011.1.g07020.1.sm.mkhc, Zjn_sc00011.1.g07820.1.sm.mkhc, Zjn_sc00011.1.g08140.1.am.mk, Zjn_sc00012.1.g00250.1.sm.mkhc, Zjn_sc00012.1.g00390.1.sm.mkhc, Zjn_sc00012.1.g00910.1.am.mk, Zjn_sc00012.1.g01850.1.sm.mkhc, Zjn_sc00012.1.g04630.1.sm.mk, Zjn_sc00013.1.g02090.1.sm.mkhc, Zjn_sc00013.1.g03210.1.sm.mkhc, Zjn_sc00013.1.g03580.1.sm.mk, Zjn_sc00013.1.g03980.1.sm.mkhc, Zjn_sc00013.1.g04580.1.sm.mk, Zjn_sc00013.1.g05090.1.sm.mkhc, Zjn_sc00013.1.g09000.1.sm.mkhc, Zjn_sc00013.1.g09480.1.am.mkhc, Zjn_sc00013.1.g09640.1.sm.mk, Zjn_sc00014.1.g01970.1.sm.mkhc, Zjn_sc00014.1.g02960.1.sm.mkhc, Zjn_sc00014.1.g03290.1.am.mkhc, Zjn_sc00014.1.g03400.1.sm.mk, Zjn_sc00014.1.g03780.1.sm.mkhc, Zjn_sc00014.1.g04600.1.sm.mkhc, Zjn_sc00014.1.g05210.1.sm.mkhc, Zjn_sc00014.1.g08500.1.sm.mk, Zjn_sc00014.1.g09730.1.am.mkhc, Zjn_sc00014.1.g10500.1.sm.mkhc, Zjn_sc00015.1.g01350.1.sm.mkhc, Zjn_sc00015.1.g01510.1.am.mk, Zjn_sc00015.1.g04190.1.sm.mkhc, Zjn_sc00015.1.g04530.1.sm.mkhc, Zjn_sc00015.1.g05430.1.am.mk, Zjn_sc00016.1.g01780.1.sm.mkhc, Zjn_sc00016.1.g02470.1.sm.mkhc, Zjn_sc00016.1.g02480.1.sm.mkhc, Zjn_sc00016.1.g02970.1.am.mk, Zjn_sc00016.1.g04220.1.am.mkhc, Zjn_sc00016.1.g04450.1.sm.mkhc, Zjn_sc00017.1.g00430.1.am.mkhc, Zjn_sc00017.1.g02220.1.sm.mkhc, Zjn_sc00017.1.g02290.1.sm.mkhc, Zjn_sc00017.1.g03010.1.am.mk, Zjn_sc00017.1.g03160.1.sm.mkhc, Zjn_sc00017.1.g04090.1.am.mk, Zjn_sc00017.1.g04170.1.cf.mkhc, Zjn_sc00017.1.g04190.1.sm.mkhc, Zjn_sc00017.1.g05610.1.am.mk, Zjn_sc00017.1.g06920.1.am.mkhc, Zjn_sc00017.1.g07760.1.sm.mk, Zjn_sc00018.1.g00080.1.sm.mkhc, Zjn_sc00018.1.g01890.1.am.mk, Zjn_sc00018.1.g02690.1.sm.mkhc, Zjn_sc00018.1.g03470.1.sm.mk, Zjn_sc00018.1.g04010.1.sm.mk, Zjn_sc00019.1.g02530.1.sm.mkhc, Zjn_sc00019.1.g02800.1.sm.mkhc, Zjn_sc00019.1.g03340.1.am.mkhc, Zjn_sc00019.1.g04240.1.sm.mkhc, Zjn_sc00020.1.g01870.1.am.mk, Zjn_sc00020.1.g01960.1.am.mkhc, Zjn_sc00020.1.g02380.1.sm.mk, Zjn_sc00020.1.g05820.1.sm.mk, Zjn_sc00020.1.g05870.1.am.mk, Zjn_sc00022.1.g01530.1.sm.mkhc, Zjn_sc00022.1.g02350.1.sm.mkhc, Zjn_sc00022.1.g03080.1.sm.mkhc, Zjn_sc00022.1.g04320.1.sm.mkhc, Zjn_sc00022.1.g05340.1.sm.mk, Zjn_sc00022.1.g05950.1.sm.mk, Zjn_sc00022.1.g08190.1.am.mk, Zjn_sc00023.1.g02210.1.am.mk, Zjn_sc00023.1.g04320.1.sm.mk, Zjn_sc00023.1.g06120.1.sm.mkhc, Zjn_sc00023.1.g06240.1.sm.mkhc, Zjn_sc00024.1.g00810.1.am.mk, Zjn_sc00025.1.g03490.1.am.mk, Zjn_sc00025.1.g04430.1.sm.mkhc, Zjn_sc00026.1.g00400.1.am.mkhc, Zjn_sc00026.1.g01590.1.sm.mk, Zjn_sc00026.1.g01710.1.sm.mk, Zjn_sc00026.1.g01720.1.sm.mkhc, Zjn_sc00027.1.g00720.1.sm.mk, Zjn_sc00027.1.g01970.1.sm.mkhc, Zjn_sc00027.1.g03340.1.am.mkhc, Zjn_sc00027.1.g03680.1.sm.mkhc, Zjn_sc00027.1.g04090.1.sm.mkhc, Zjn_sc00028.1.g03110.1.sm.mk, Zjn_sc00029.1.g01930.1.sm.mkhc, Zjn_sc00030.1.g00610.1.am.mkhc, Zjn_sc00030.1.g01230.1.sm.mkhc, Zjn_sc00031.1.g01210.1.sm.mk, Zjn_sc00033.1.g00030.1.am.mk, Zjn_sc00033.1.g02700.1.am.mk, Zjn_sc00034.1.g02350.1.sm.mkhc, Zjn_sc00034.1.g02800.1.sm.mkhc, Zjn_sc00034.1.g02820.1.am.mkhc, Zjn_sc00034.1.g03070.1.am.mk, Zjn_sc00034.1.g04470.1.sm.mk, Zjn_sc00035.1.g02720.1.sm.mkhc, Zjn_sc00036.1.g00820.1.am.mk, Zjn_sc00036.1.g03440.1.am.mkhc, Zjn_sc00036.1.g03680.1.sm.mkhc, Zjn_sc00037.1.g01480.1.sm.mkhc, Zjn_sc00037.1.g01910.1.sm.mk, Zjn_sc00037.1.g04680.1.sm.mk, Zjn_sc00037.1.g05550.1.sm.mk, Zjn_sc00038.1.g02920.1.sm.mk, Zjn_sc00039.1.g00520.1.am.mkhc, Zjn_sc00040.1.g05900.1.sm.mkhc, Zjn_sc00041.1.g01920.1.sm.mk, Zjn_sc00043.1.g01790.1.sm.mkhc, Zjn_sc00043.1.g03200.1.am.mkhc, Zjn_sc00043.1.g03540.1.sm.mkhc, Zjn_sc00043.1.g04080.1.am.mk, Zjn_sc00044.1.g00860.1.am.mkhc, Zjn_sc00044.1.g01350.1.am.mk, Zjn_sc00044.1.g03010.1.am.mkhc, Zjn_sc00044.1.g03020.1.sm.mkhc, Zjn_sc00044.1.g03030.1.sm.mk, Zjn_sc00045.1.g00130.1.am.mk, Zjn_sc00045.1.g00620.1.sm.mkhc, Zjn_sc00045.1.g03490.1.am.mkhc, Zjn_sc00047.1.g03000.1.sm.mkhc, Zjn_sc00049.1.g01220.1.sm.mkhc, Zjn_sc00049.1.g02050.1.sm.mk, Zjn_sc00049.1.g02600.1.sm.mk, Zjn_sc00049.1.g03040.1.cf.mkhc, Zjn_sc00049.1.g03190.1.am.mk, Zjn_sc00049.1.g04220.1.am.mk, Zjn_sc00049.1.g04700.1.am.mk, Zjn_sc00050.1.g02670.1.am.mkhc, Zjn_sc00052.1.g00810.1.sm.mk, Zjn_sc00053.1.g01070.1.sm.mkhc, Zjn_sc00053.1.g02180.1.am.mk, Zjn_sc00054.1.g00290.1.sm.mk, Zjn_sc00054.1.g00300.1.sm.mk, Zjn_sc00054.1.g00330.1.sm.mk, Zjn_sc00054.1.g00340.1.sm.mk, Zjn_sc00055.1.g01250.1.am.mkhc, Zjn_sc00055.1.g01290.1.am.mkhc, Zjn_sc00055.1.g01460.1.sm.mk, Zjn_sc00056.1.g00950.1.am.mkhc, Zjn_sc00056.1.g01460.1.am.mk, Zjn_sc00056.1.g02500.1.am.mk, Zjn_sc00056.1.g02530.1.am.mk, Zjn_sc00057.1.g01820.1.sm.mk, Zjn_sc00057.1.g01860.1.am.mk, Zjn_sc00058.1.g00770.1.sm.mkhc, Zjn_sc00058.1.g02480.1.am.mk, Zjn_sc00058.1.g03380.1.sm.mkhc, Zjn_sc00058.1.g03410.1.am.mk, Zjn_sc00058.1.g03530.1.sm.mkhc, Zjn_sc00059.1.g00100.1.sm.mk, Zjn_sc00063.1.g01840.1.sm.mk, Zjn_sc00065.1.g00090.1.sm.mkhc, Zjn_sc00065.1.g01230.1.sm.mkhc, Zjn_sc00065.1.g01610.1.am.mk, Zjn_sc00066.1.g00810.1.am.mkhc, Zjn_sc00066.1.g01480.1.sm.mkhc, Zjn_sc00066.1.g02200.1.sm.mkhc, Zjn_sc00066.1.g02950.1.sm.mkhc, Zjn_sc00067.1.g01440.1.am.mkhc, Zjn_sc00067.1.g01660.1.sm.mkhc, Zjn_sc00067.1.g01880.1.sm.mk, Zjn_sc00068.1.g01050.1.sm.mkhc, Zjn_sc00068.1.g01470.1.sm.mkhc, Zjn_sc00068.1.g02500.1.sm.mkhc, Zjn_sc00068.1.g02590.1.sm.mk, Zjn_sc00069.1.g00390.1.sm.mk, Zjn_sc00069.1.g02440.1.sm.mkhc, Zjn_sc00069.1.g02890.1.sm.mkhc, Zjn_sc00070.1.g00510.1.am.mkhc, Zjn_sc00070.1.g00520.1.am.mkhc, Zjn_sc00070.1.g00570.1.sm.mkhc, Zjn_sc00071.1.g00220.1.sm.mkhc, Zjn_sc00071.1.g00390.1.sm.mk, Zjn_sc00071.1.g00530.1.sm.mk, Zjn_sc00072.1.g00130.1.sm.mkhc, Zjn_sc00072.1.g00140.1.sm.mk, Zjn_sc00078.1.g00230.1.am.mk, Zjn_sc00078.1.g01500.1.sm.mkhc, Zjn_sc00078.1.g03000.1.sm.mk, Zjn_sc00079.1.g00410.1.sm.mkhc, Zjn_sc00079.1.g00630.1.sm.mkhc, Zjn_sc00081.1.g00670.1.sm.mk, Zjn_sc00081.1.g00770.1.sm.mkhc, Zjn_sc00082.1.g00630.1.am.mk, Zjn_sc00084.1.g00260.1.am.mkhc, Zjn_sc00086.1.g01970.1.cf.mkhc, Zjn_sc00086.1.g02660.1.am.mkhc, Zjn_sc00086.1.g03030.1.am.mk, Zjn_sc00087.1.g00420.1.sm.mk, Zjn_sc00087.1.g00540.1.sm.mkhc, Zjn_sc00087.1.g00630.1.am.mkhc, Zjn_sc00087.1.g00830.1.am.mk, Zjn_sc00087.1.g01430.1.sm.mkhc, Zjn_sc00088.1.g01050.1.sm.mkhc, Zjn_sc00088.1.g01560.1.am.mk, Zjn_sc00088.1.g01850.1.am.mk, Zjn_sc00088.1.g01870.1.am.mk, Zjn_sc00088.1.g01880.1.am.mk, Zjn_sc00088.1.g01890.1.am.mk, Zjn_sc00088.1.g01920.1.am.mk, Zjn_sc00088.1.g01980.1.sm.mkhc, Zjn_sc00089.1.g00940.1.am.mk, Zjn_sc00090.1.g00590.1.sm.mk, Zjn_sc00091.1.g01180.1.sm.mkhc, Zjn_sc00091.1.g01300.1.sm.mk, Zjn_sc00093.1.g01210.1.sm.mk, Zjn_sc00093.1.g01800.1.sm.mk, Zjn_sc00093.1.g01810.1.am.mk, Zjn_sc00093.1.g01840.1.sm.mk, Zjn_sc00094.1.g00920.1.sm.mkhc, Zjn_sc00100.1.g00500.1.am.mk, Zjn_sc00103.1.g00510.1.sm.mk, Zjn_sc00104.1.g00290.1.sm.mkhc, Zjn_sc00105.1.g00450.1.sm.mkhc, Zjn_sc00105.1.g01750.1.am.mk, Zjn_sc00105.1.g01760.1.am.mkhc, Zjn_sc00105.1.g01790.1.am.mk, Zjn_sc00106.1.g00140.1.am.mk, Zjn_sc00106.1.g00350.1.sm.mkhc, Zjn_sc00106.1.g00620.1.sm.mkhc, Zjn_sc00107.1.g00840.1.sm.mkhc, Zjn_sc00108.1.g00380.1.sm.mk, Zjn_sc00112.1.g00200.1.am.mk, Zjn_sc00112.1.g00430.1.sm.mk, Zjn_sc00112.1.g00870.1.sm.mk, Zjn_sc00113.1.g00240.1.sm.mk, Zjn_sc00119.1.g00120.1.sm.mkhc, Zjn_sc00119.1.g00150.1.am.mk, Zjn_sc00121.1.g00260.1.sm.mk, Zjn_sc00127.1.g00530.1.am.mk, Zjn_sc00127.1.g00540.1.am.mk, Zjn_sc00130.1.g00120.1.sm.mkhc, Zjn_sc00130.1.g00150.1.am.mk, Zjn_sc00130.1.g00200.1.sm.mk, Zjn_sc00131.1.g00960.1.sm.mk, Zjn_sc00132.1.g00460.1.am.mk, Zjn_sc00133.1.g00720.1.sm.mk, Zjn_sc00141.1.g00400.1.sm.mk, Zjn_sc00141.1.g00650.1.sm.mkhc, Zjn_sc00141.1.g00780.1.am.mkhc, Zjn_sc00143.1.g00420.1.am.mk, Zjn_sc00143.1.g00730.1.am.mkhc, Zjn_sc00144.1.g00660.1.am.mk, Zjn_sc00147.1.g00070.1.sm.mkhc, Zjn_sc00149.1.g00390.1.sm.mk, Zjn_sc00150.1.g00670.1.sm.mkhc, Zjn_sc00151.1.g00290.1.am.mk, Zjn_sc00152.1.g00670.1.sm.mk, Zjn_sc00155.1.g00270.1.sm.mkhc, Zjn_sc00155.1.g00780.1.sm.mk, Zjn_sc00161.1.g00100.1.am.mkhc, Zjn_sc00162.1.g00420.1.am.mk, Zjn_sc00162.1.g00460.1.sm.mkhc, Zjn_sc00166.1.g00440.1.sm.mkhc, Zjn_sc00184.1.g00010.1.am.mk, Zjn_sc00186.1.g00250.1.sm.mk, Zjn_sc00194.1.g00460.1.am.mkhc, Zjn_sc00200.1.g00080.1.am.mk, Zjn_sc00341.1.g00010.1.am.mk, Zjn_sc00351.1.g00040.1.sm.mk, Zjn_sc00359.1.g00010.1.am.mkhc, Zjn_sc00536.1.g00010.1.sm.mkhc, Zjn_sc01557.1.g00010.1.am.mk, Zjn_sc02173.1.g00010.1.sm.mk, Zjn_sc04028.1.g00020.1.sm.mk, Zjn_sc07165.1.g00010.1.am.mk, Zjn_sc07317.1.g00010.1.am.mk